DNA replication in Paracoccus seriniphilus

Class: Genetic information processing. Proteins placed by automatic annotation (unreviewed entries).

Member: ribonucleoside-diphosphate reductase (EC 1.17.4.1). Genes: SAMN05444959_1116 (A0A239PYH2), SAMN05444959_1117 (A0A239PZC8)
  a 2'-deoxyribonucleoside 5'-diphosphate + [thioredoxin]-disulfide + H2O = a ribonucleoside 5'-diphosphate + [thioredoxin]-dithiol [RHEA:23252]
